Lipid metabolism > fatty acid biosynthesis > fatty acid desaturation > delta-9 stearoyl-ACP desaturase
Medicago truncatula, MapMan bin assignment (PLAZA 5.0)

Identifier: 5.1.7.2
Parent bin: Lipid metabolism > fatty acid biosynthesis > fatty acid desaturation

Genes assigned to this bin (10):
- Medtr3g089973
- Medtr5g024130
- Medtr1g029150
- Medtr3g090010
- Medtr3g090100
- Medtr3g089980
- Medtr3g090020
- Medtr3g089025
- Medtr4g087440
- Medtr3g090110
